# Vitamin B6 metabolism - Mycolicibacterium grossiae
KEGG pathway mgro00750
Organism: Mycolicibacterium grossiae (Prokaryotes > Bacteria > Actinomycetota > Mycolicibacterium)
Derived from the reference map by orthology, which does not show that the pathway is active here.
Class: Metabolism > Metabolism of cofactors and vitamins

[Reactions]
2-Oxo-3-hydroxy-4-phosphobutanoate <=> O-Phospho-4-hydroxy-L-threonine. O-Phospho-4-hydroxy-L-threonine + 2-Oxoglutarate <=> 2-Oxo-3-hydroxy-4-phosphobutanoate + L-Glutamate (R05085, EC 2.6.1.52). Catalysed by phosphoserine aminotransferase: FZ046_01555.
Pyridoxine phosphate => Pyridoxal phosphate. Pyridoxine phosphate + Oxygen <=> Hydrogen peroxide + Pyridoxal phosphate (R00278, EC 1.4.3.5). Catalysed by pyridoxamine 5'-phosphate oxidase: pdxH (FZ046_01520).
D-Ribose 5-phosphate + D-Glyceraldehyde 3-phosphate + L-Glutamine => Pyridoxal phosphate. D-Ribose 5-phosphate + D-Glyceraldehyde 3-phosphate + L-Glutamine <=> Pyridoxal phosphate + L-Glutamate + 3 H2O + Orthophosphate (R10089, EC 4.3.3.6). Catalysed by pyridoxal 5'-phosphate synthase pdxS subunit: pdxS (FZ046_17685); pyridoxal 5'-phosphate synthase pdxT subunit: pdxT (FZ046_17695).
O-Phospho-4-hydroxy-L-threonine => 4-Hydroxy-L-threonine. O-Phospho-4-hydroxy-L-threonine + H2O <=> 4-Hydroxy-L-threonine + Orthophosphate (R05086, EC 4.2.3.1). Catalysed by threonine synthase: FZ046_25225.
Pyridoxine <=> Pyridoxal. Pyridoxine + NADP+ <=> Pyridoxal + NADPH + H+ (R01708, EC 1.1.1.65). Catalysed by pyridoxine 4-dehydrogenase: FZ046_03730, FZ046_06720, FZ046_10590.
Pyridoxine <=> Pyridoxal. Pyridoxine + Oxygen <=> Pyridoxal + Hydrogen peroxide (R01711, EC 1.4.3.5). Catalysed by pyridoxamine 5'-phosphate oxidase: pdxH.
Pyridoxamine phosphate => Pyridoxal phosphate. Pyridoxamine phosphate + H2O + Oxygen <=> Pyridoxal phosphate + Ammonia + Hydrogen peroxide (R00277, EC 1.4.3.5). Catalysed by pyridoxamine 5'-phosphate oxidase: pdxH.
Pyridoxamine <=> Pyridoxal. Pyridoxamine + H2O + Oxygen <=> Pyridoxal + Ammonia + Hydrogen peroxide (R01710, EC 1.4.3.5). Catalysed by pyridoxamine 5'-phosphate oxidase: pdxH.

[Compounds on the reference map, across all species]
Pyridoxal phosphate; L-Glutamine; D-Ribose 5-phosphate; D-Glyceraldehyde 3-phosphate; Succinate semialdehyde; Pyridoxal; Glycolaldehyde; D-Erythrose 4-phosphate; Pyridoxine; Pyridoxamine; Pyridoxine phosphate; Pyridoxamine phosphate; 4-Pyridoxate; 4-Pyridoxolactone; 2-(Acetamidomethylene)succinate; 3-Hydroxy-2-methylpyridine-5-carboxylate; 4-Phospho-D-erythronate; 2-(Hydroxymethyl)-4-oxobutanoate; 3-Hydroxy-2-methylpyridine-4,5-dicarboxylate; 2-(Hydroxymethyl)-3-(acetamidomethylene)succinate; 3-Hydroxy-4-hydroxymethyl-2-methylpyridine-5-carboxylate; 2-Methyl-3-hydroxy-5-formylpyridine-4-carboxylate; Isopyridoxal; 5-Pyridoxolactone; 2-Oxo-3-hydroxy-4-phosphobutanoate; O-Phospho-4-hydroxy-L-threonine; 4-Hydroxy-L-threonine; 2-Amino-3-oxo-4-phosphonooxybutyrate; 3-Amino-2-oxopropyl phosphate

[Modules complete in this genome]
Pyridoxal phosphate biosynthesis, R5P + glyceraldehyde-3P + glutamine => pyridoxal-P (M00916)

[Related pathways]
Glycolysis / Gluconeogenesis; Pentose phosphate pathway; Glyoxylate and dicarboxylate metabolism; Butanoate metabolism; Thiamine metabolism
